L-leucine degradation in Cordyceps javanica

Class: Amino-acid degradation. Proteins placed by automatic annotation (unreviewed entries).

Sub-pathway: (S)-3-hydroxy-3-methylglutaryl-CoA from 3-isovaleryl-CoA
Step 2 of 3: methylcrotonoyl-CoA carboxylase (EC 6.4.1.4). Genes: IF1G_07939 (A0A545VU92)
  3-methylbut-2-enoyl-CoA + hydrogencarbonate + ATP = 3-methyl-(2E)-glutaconyl-CoA + ADP + phosphate + H(+) [RHEA:13589]
